Pentose phosphate pathway in Xanthomonas campestris pv. vesicatoria (strain 85-10)
Subsystem of Path2Models BMID000000140358, a genome-scale metabolic model of Xanthomonas campestris pv. vesicatoria (strain 85-10). It holds 29 reactions and 47 genes.
The model assigns no subsystems; reactions are grouped by the KEGG pathway of their KEGG reaction, so a group may be only a fragment of its pathway. Arrows are two-way because the pipeline did not curate directions.

1. D-fructose-1,6-bisphosphate D-glyceraldehyde-3-phosphate-lyase (glycerone-phosphate-forming), EC 4.1.2.13
   D-fructofuranose 1,6-bisphosphate(4-) <-> D-glyceraldehyde 3-phosphate + glycerone phosphate  (intracellular)
   Genes: XCV3462 or MetaCyc_GJF8_3565_MONOMER

2. 2-dehydro-3-deoxy-D-gluconate-6-phosphate D-glyceraldehyde-3-phosphate-lyase, EC 4.1.2.-, 4.1.2.14
   pyruvate + D-glyceraldehyde 3-phosphate <-> 2-dehydro-3-deoxy-6-phosphonato-D-gluconate(3-)  (intracellular)
   Genes: XCV2233 or MetaCyc_GJF8_2296_MONOMER

3. ATP:2-dehydro-3-deoxy-D-gluconate 6-phosphotransferase, EC 2.7.1.45
   H(+) + 2-dehydro-3-deoxy-6-phosphonato-D-gluconate(3-) + ADP <-> ATP + 2-dehydro-3-deoxy-D-gluconate  (intracellular)
   Genes: XCV0122 or MetaCyc_GJF8_123_MONOMER

4. 6-Phospho-D-gluconate hydro-lyase(2-dehydro-3-deoxy-6-phospho-D-gluconate-forming), EC 4.2.1.12
   H2O + 2-dehydro-3-deoxy-6-phosphonato-D-gluconate(3-) <-> 6-phosphonatooxy-D-gluconate  (intracellular)
   Genes: XCV2234 or MetaCyc_GJF8_2297_MONOMER

5. 6-phospho-D-gluconate:NADP+ 2-oxidoreductase (decarboxylating), EC 1.1.1.-, 1.1.1.44
   CO(2) + D-ribulose 5-phosphate(2-) + NADPH <-> 6-phosphonatooxy-D-gluconate + NADP(+)  (intracellular)
   Genes: XCV0741 or MetaCyc_GJF8_756_MONOMER

6. 6-Phospho-D-glucono-1,5-lactone lactonohydrolase, EC 3.1.1.31
   H2O + 6-O-phosphono-D-glucono-1,5-lactone <-> H(+) + 6-phosphonatooxy-D-gluconate  (intracellular)
   Genes: XCV2235 or MetaCyc_GJF8_2298_MONOMER

7. ATP:D-Gluconate 6-phosphotransferase, EC 2.7.1.12
   H(+) + 6-phosphonatooxy-D-gluconate + ADP <-> ATP + D-gluconate  (intracellular)
   Genes: XCV4297 or MetaCyc_GJF8_4411_MONOMER

8. D-Glucono-1,5-lactone lactonohydrolase, EC 3.1.1.17
   H2O + D-glucono-1,5-lactone <-> H(+) + D-gluconate  (intracellular)
   Genes: XCV0577 or XCV4353 or MetaCyc_GJF8_587_MONOMER or MetaCyc_GJF8_4467_MONOMER

9. D-gluconate:NADP+ 2-oxidoreductase, EC 1.1.1.215
   H(+) + 2-dehydro-D-gluconate + NADPH <-> D-gluconate + NADP(+)  (intracellular)
   Genes: XCV2876 or MetaCyc_GJF8_2969_MONOMER

10. D-Gluconate:(acceptor) 2-oxidoreductase, EC 1.1.99.3
   H(+) + D-gluconate + FAD <-> H(+) + FADH2 + 2-dehydro-D-gluconate  (intracellular)
   Genes: XCV2876

11. ATP:2-dehydro-D-gluconate 6-phosphate, EC 2.7.1.13
   H(+) + 6-phospho-2-dehydro-D-gluconate(3-) + ADP <-> ATP + 2-dehydro-D-gluconate  (intracellular)

12. D-glucose-6-phosphate:NADP+ 1-oxidoreductase, EC 1.1.1.49
   H(+) + 6-O-phosphono-D-glucono-1,5-lactone + NADPH <-> NADP(+) + beta-D-glucose 6-phosphate(2-)  (intracellular)
   Genes: XCV2237 or XCV4168 or MetaCyc_GJF8_2300_MONOMER or MetaCyc_GJF8_4280_MONOMER

13. alpha-D-Glucose 6-phosphate ketol-isomerase, EC 5.1.3.15, 5.3.1.9
   alpha-D-glucose 6-phosphate(2-) <-> beta-D-glucose 6-phosphate(2-)  (intracellular)
   Genes: XCV1819 or XCV4395

14. 6-phospho-D-gluconate:NADP+ 2-oxidoreductase, EC 1.1.1.43
   H(+) + 6-phospho-2-dehydro-D-gluconate(3-) + NADPH <-> 6-phosphonatooxy-D-gluconate + NADP(+)  (intracellular)
   Genes: MetaCyc_GJF8_2969_MONOMER

15. Sedoheptulose-7-phosphate:D-glyceraldehyde-3-phosphate glycolaldehyde transferase, EC 2.2.1.1
   sedoheptulose 7-phosphate(2-) + D-glyceraldehyde 3-phosphate <-> D-xylulose 5-phosphate(2-) + D-ribose 5-phosphate  (intracellular)
   Genes: XCV3490 or MetaCyc_GJF8_3593_MONOMER

16. ATP:D-ribose-5-phosphate diphosphotransferase, EC 2.7.6.1
   H(+) + AMP + 5-phosphoribosyl diphosphate <-> ATP + D-ribose 5-phosphate  (intracellular)
   Genes: XCV0980 or MetaCyc_GJF8_996_MONOMER

17. ATP:D-ribose 5-phosphotransferase, EC 2.7.1.15
   H(+) + ADP + D-ribose 5-phosphate <-> ATP + beta-D-ribose  (intracellular)
   Genes: XCV0870

18. D-ribose-5-phosphate aldose-ketose-isomerase, EC 5.3.1.20, 5.3.1.6
   D-ribulose 5-phosphate(2-) <-> D-ribose 5-phosphate  (intracellular)
   Genes: XCV0154 or XCV3528 or MetaCyc_GJF8_3631_MONOMER

19. D-Ribose 1,5-phosphomutase, EC 5.4.2.2, 5.4.2.7
   alpha-D-ribose 1-phosphate(2-) <-> D-ribose 5-phosphate  (intracellular)
   Genes: XCV3703 or XCV4025

20. D-Ribulose-5-phosphate 3-epimerase, EC 5.1.3.1
   D-xylulose 5-phosphate(2-) <-> D-ribulose 5-phosphate(2-)  (intracellular)
   Genes: XCV0502 or MetaCyc_GJF8_510_MONOMER

21. D-Fructose 6-phosphate:D-glyceraldehyde-3-phosphate glycolaldehyde transferase, EC 2.2.1.1
   D-xylulose 5-phosphate(2-) + D-erythrose 4-phosphate(2-) <-> D-glyceraldehyde 3-phosphate + beta-D-fructofuranose 6-phosphate(2-)  (intracellular)
   Genes: XCV3490 or MetaCyc_GJF8_3593_MONOMER

22. sedoheptulose-7-phosphate:D-glyceraldehyde-3-phosphate glyceronetransferase, EC 2.2.1.2
   D-erythrose 4-phosphate(2-) + beta-D-fructofuranose 6-phosphate(2-) <-> sedoheptulose 7-phosphate(2-) + D-glyceraldehyde 3-phosphate  (intracellular)
   Genes: XCV0939 or MetaCyc_GJF8_954_MONOMER

23. ATP:D-fructose-6-phosphate 1-phosphotransferase, EC 2.7.1.11
   H(+) + D-fructofuranose 1,6-bisphosphate(4-) + ADP <-> ATP + beta-D-fructofuranose 6-phosphate(2-)  (intracellular)
   Genes: XCV3554 or XCV0098 or MetaCyc_GJF8_3657_MONOMER

24. D-Fructose-1,6-bisphosphate 1-phosphohydrolase, EC 3.1.3.11
   H2O + D-fructofuranose 1,6-bisphosphate(4-) <-> beta-D-fructofuranose 6-phosphate(2-) + phosphate  (intracellular)
   Genes: XCV0098 or XCV3554 or MetaCyc_GJF8_99_MONOMER

25. alpha-D-Glucose 6-phosphate ketol-isomerase, EC 5.3.1.9
   beta-D-fructofuranose 6-phosphate(2-) <-> alpha-D-glucose 6-phosphate(2-)  (intracellular)
   Genes: XCV1819 or MetaCyc_GJF8_1868_MONOMER

26. ADP:D-fructose-6-phosphate 1-phosphotransferase, EC 2.7.1.146
   H(+) + AMP + D-fructofuranose 1,6-bisphosphate(4-) <-> ADP + beta-D-fructofuranose 6-phosphate(2-)  (intracellular)
   Genes: XCV0098 or XCV3554

27. R02750, EC 2.7.1.15
   H(+) + 2-deoxy-D-ribofuranose 5-phosphate(2-) + ADP <-> ATP + Deoxyribose  (intracellular)
   Genes: XCV0870

28. D-glucose:ubiquinone oxidoreductase, EC 1.1.5.2
   D-glucono-1,5-lactone + Ubiquinol <-> D-glucopyranose + Ubiquinone  (intracellular)
   Genes: XCV1673 or XCV3337

29. D-glucose:acceptor 1-oxidoreductase, EC 1.1.99.10, 1.1.99.35
   AH2 + D-glucono-1,5-lactone <-> D-glucopyranose + an oxidized electron acceptor  (intracellular)
   Genes: XCV1673 or XCV3337